Wnt signaling pathway - Desmodus rotundus (common vampire bat)
KEGG pathway dro04310
Organism: Desmodus rotundus (common vampire bat) (Eukaryotes > Animals > Mammals > Chiroptera)
Genes are placed on KEGG's reference pathway by orthology. The organism may not use every step.
Class: Environmental Information Processing > Signal transduction

## Interactions and regulation (reference wiring, genes placed by orthology)
* Key: -> activation, -| inhibition, => induced expression, =| repressed expression, --- binding, -+- dissociation, ..> indirect effect, -/- lost interaction, ... state change.
* RSPO1 group (RSPO1, RSPO2, RSPO3, RSPO4) is linked to LGR4/LGR5/LGR6 (relation type not given)
* RSPO1 group -| RNF43; ZNRF3
* ZNRF3 -| FZD2 group (FZD2, FZD3, FZD4, FZD5, FZD8, FZD6, FZD7, FZD1, FZD10, FZD9, 112319832 [FZD1_7])
* FZD2 group ..> DVL1/DVL3/DVL2
* DVL1/DVL3/DVL2 -| GSK3B
* DVL1/DVL3/DVL2 --- CSNK2A2/CSNK2A1/CSNK2B
* GSK3B -| CTNNB1 (phosphorylation)
* CTNNB1 -> TCF7 group (TCF7, TCF7L1, TCF7L2, LEF1)
* TCF7 group => MYC; JUN; FOSL1; CCND1/CCND2/CCND3; PPARD; MMP7
* RNF43 -| FZD2 group
* PORCN -> WNT2 group (WNT2, WNT2B, WNT3A, WNT3, WNT4, WNT5B, WNT5A, WNT6, WNT7A, WNT7B, WNT8B, WNT8A, WNT9A, WNT9B, WNT10A, WNT10B, WNT11, WNT16, WNT1)
* WNT2 group -> FZD2 group; LRP5/LRP6
* LRP5/LRP6 --- FZD2 group
* CER1 -| WNT2 group
* NOTUM -| WNT2 group
* SERPINF1 -| LRP5/LRP6
* SFRP1 group (SFRP1, SFRP2, FRZB, SFRP4, SFRP5) -| WNT2 group; FZD2 group
* CXXC4 -| DVL1/DVL3/DVL2
* PRKACA/PRKACB --- PSEN1
* PRKACA/PRKACB -| GSK3B
* PRKACA/PRKACB phosphorylates CTNNB1
* PSEN1 -> CTNNB1
* CSNK1A1/112310549 [CSNK1A]/112315334 [CSNK1A] --- AXIN1/AXIN2; CTNNB1
* AXIN1/AXIN2 --- CSNK1E; DVL1/DVL3/DVL2; GSK3B; APC/APC2; CTNNB1
* APC/APC2 --- CTNNB1; DVL1/DVL3/DVL2
* LZTS2 -| CTNNB1
* MAP3K7 phosphorylates NLK
* NLK -| TCF7 group (phosphorylation)
* CHD8 -| CTNNB1
* RUVBL1 --- TCF7 group; CTNNB1
* SMAD4 -> TCF7 group
* CREBBP/EP300 --- TCF7 group
* WIF1 -| WNT2 group
* DKK1/DKK2 -| LRP5/LRP6
* SOST -| LRP5/LRP6
* BAMBI -> LRP5/LRP6; FZD2 group (binding/association)
* BAMBI -> DVL1/DVL3/DVL2
* APCDD1L/APCDD1 -| WNT2 group; LRP5/LRP6
* NKD1/NKD2 -> DVL1/DVL3/DVL2
* NKD1/NKD2 -| DVL1/DVL3/DVL2
* DVL1/DVL3/DVL2 ..> RAC1/RAC2/RAC3
* DVL1/DVL3/DVL2 --- VANGL1/VANGL2; PRICKLE2 group (PRICKLE2, PRICKLE4, PRICKLE1, PRICKLE3)
* PRICKLE2 group --- VANGL1/VANGL2
* RAC1/RAC2/RAC3 -> MAPK9/MAPK8/MAPK10
* SENP2 -| DVL1/DVL3/DVL2
* TP53 ..> SIAH1
* SIAH1 --- CACYBP; CTNNB1
* CACYBP --- SKP1
* SKP1 --- TBL1XR1/TBL1X
* TBL1XR1/TBL1X --- APC/APC2
* TBL1XR1/TBL1X ubiquitinates CTNNB1
* APC/APC2 --- SKP1
* BTRC/FBXW11 ubiquitinates CTNNB1
* BTRC/FBXW11 --- SKP1
* SKP1 --- CUL1
* CUL1 --- RBX1
* CTNNBIP1 -| CTNNB1
* MCC -| CCAR2
* CCAR2 -| SIRT1
* SIRT1 -| CTNNB1
* SOX17 -| TCF7 group
* CTBP2/CTBP1 -| TCF7 group
* TLE3 group (TLE3, TLE1, TLE2, TLE6, 112304410 [GRO]) -| TCF7 group
* CTNND2 -| TCF7 group
* RHOA/112307557 [RHOA] ..> MAPK9/MAPK8/MAPK10
* RHOA/112307557 [RHOA] -+- DAAM2/DAAM1
* RHOA/112307557 [RHOA] -> ROCK2
* DAAM2/DAAM1 --- DVL1/DVL3/DVL2
* WNT11 -> FZD2 group
* FZD2 group --- GPC4; ROR1/ROR2; RYK
* INVS --- DVL1/DVL3/DVL2
* WNT5B/WNT5A -> FZD2 group
* FZD2 group ..> PLCB4 group (PLCB4, PLCB1, PLCB2, PLCB3)
* PLCB4 group is linked to CAMK2G group (CAMK2G, CAMK2B, CAMK2D, CAMK2A), PPP3CC group (PPP3CC, PPP3CB, PPP3CA, PPP3R1, PPP3R2) and PRKCA/PRKCB/PRKCG via Calcium cation
* PPP3CC group dephosphorylates NFATC1 group (NFATC1, NFATC2, NFATC3, NFATC4)

## Genes
* PORCN (112322444): protein-serine O-palmitoleoyltransferase porcupine [K00181; EC 2.3.1.250]
* WNT2 (112300214): protein Wnt-2 [K00182]
* WNT2B (112314027): protein Wnt-2b [K00182]
* WNT3A (112304943): protein Wnt-3a [K00312]
* WNT3 (112316534): proto-oncogene Wnt-3 [K00312]
* WNT4 (112299558): protein Wnt-4 [K00408]
* WNT5B (112300408): protein Wnt-5b [K00444]
* WNT5A (112301279): protein Wnt-5a isoform X1 [K00444]
* WNT6 (112308052): protein Wnt-6 [K00445]
* WNT7A (112320683): protein Wnt-7a [K00572]
* WNT7B (112322077): protein Wnt-7b [K00572]
* WNT8B (112300327): protein Wnt-8b [K00714]
* WNT8A (112318177): protein Wnt-8a [K00714]
* WNT9A (112304972): protein Wnt-9a [K01064]
* WNT9B (112316510): protein Wnt-9b [K01064]
* WNT10A (112308080): protein Wnt-10a [K01357]
* WNT10B (112318480): protein Wnt-10b [K01357]
* WNT11 (112315988): protein Wnt-11 [K01384]
* MMP7 (112317529): LOW QUALITY PROTEIN: matrilysin [K01397; EC 3.4.24.23]
* WNT16 (112299924): protein Wnt-16 [K01558]
* CER1 (112302717): cerberus 1 [K01645]
* WIF1 (112319150): WNT inhibitory factor 1 [K01691]
* APC (112307214): adenomatous polyposis coli protein isoform X1 [K02085]
* APC2 (112312489): adenomatous polyposis coli protein 2 [K02085]
* CTNNB1 (112309496): catenin beta-1 [K02105]
* AXIN1 (112298256): axin-1 isoform X1 [K02157]
* DKK1 (112307401): dickkopf 1/2/4 [K02165]
* DKK2 (112321468): dickkopf 1/2/4 [K02165]
* SFRP1 (112321524): secreted frizzled-related protein 1 [K02166]
* SFRP2 (112312651): secreted frizzled-related protein 2 [K02176]
* SFRP4 (112301769): secreted frizzled-related protein 4 [K02185]
* SFRP5 (112307093): secreted frizzled-related protein 5 [K02222]
* FZD2 (112298874): frizzled-2 [K02235]
* FZD3 (112312643): frizzled-3 [K02329]
* DVL1 (112299028): segment polarity protein dishevelled homolog DVL-1 isoform X1 [K02353]
* DVL3 (112307915): segment polarity protein dishevelled homolog DVL-3 [K02353]
* DVL2 (112308629): segment polarity protein dishevelled homolog DVL-2 [K02353]
* FZD4 (112316049): frizzled-4 isoform X1 [K02354]
* FZD5 (112307880): frizzled-5 [K02375]
* FZD8 (112317861): frizzled-8 [K02375]
* FZD6 (112315458): frizzled-6 [K02376]
* FZD7 (112308037): frizzled-7 [K02432]
* 112319832: frizzled-1 [K02432]
* FZD1 (112319843): LOW QUALITY PROTEIN: frizzled-1-like [K02432]
* TCF7 (112318180): transcription factor 7 isoform X1 [K02620]
* PRKCA (112316515): protein kinase C alpha type [K02677; EC 2.7.11.13]
* FZD10 (112310340): frizzled-10 [K02842]
* FZD9 (112314758): frizzled-9 [K02842]
* LRP5 (112317031): low density lipoprotein receptor-related protein 5/6 [K03068]
* LRP6 (112318564): low density lipoprotein receptor-related protein 5/6 [K03068]
* GSK3B (112320540): glycogen synthase kinase-3 beta isoform X1 [K03083; EC 2.7.11.26]
* SKP1 (112318134): S-phase kinase-associated protein 1 [K03094]
* CSNK2A2 (112296650): casein kinase II subunit alpha' [K03097; EC 2.7.11.1]
* CSNK2A1 (112303577): casein kinase II subunit alpha [K03097; EC 2.7.11.1]
* CSNK2B (112302356): casein kinase II subunit beta [K03115]
* WNT1 (112318261): LOW QUALITY PROTEIN: proto-oncogene Wnt-1 [K03209]
* NKD1 (112296725): protein naked cuticle homolog 1 [K03213]
* NKD2 (112320940): protein naked cuticle homolog 2 [K03213]
* CXXC4 (112317857): Dvl-binding protein IDAX [K03344]
* SENP2 (112308205): sentrin-specific protease 2 isoform X1 [K03345; EC 3.4.22.68]
* CUL1 (112308266): cullin 1 [K03347]
* BTRC (112300376): F-box and WD-40 domain protein 1/11 [K03362]
* FBXW11 (112319740): F-box and WD-40 domain protein 1/11 [K03362]
* RBX1 (112321770): E3 ubiquitin-protein ligase RBX1 [K03868; EC 2.3.2.32]
* LGR5 (112319065): leucine-rich repeat-containing G protein-coupled receptor 5 [K04308]
* LGR4 (112303477): leucine-rich repeat-containing G protein-coupled receptor 4 [K04309]
* PRKACA (112301523): cAMP-dependent protein kinase catalytic subunit alpha [K04345; EC 2.7.11.11]
* PRKACB (112309395): cAMP-dependent protein kinase catalytic subunit beta [K04345; EC 2.7.11.11]
* PPP3CC (112305248): serine/threonine-protein phosphatase 2B catalytic subunit gamma isoform isoform X1 [K04348; EC 3.1.3.16]
* PPP3CB (112305449): serine/threonine-protein phosphatase 2B catalytic subunit beta isoform isoform X1 [K04348; EC 3.1.3.16]
* PPP3CA (112317863): serine/threonine-protein phosphatase 2B catalytic subunit alpha isoform [K04348; EC 3.1.3.16]
* MYC (112315592): myc proto-oncogene protein [K04377]
* AXIN2 (112316324): axin-2 isoform X1 [K04385]
* RAC1 (112319549): ras-related C3 botulinum toxin substrate 1 [K04392]
* MAP3K7 (112296959): mitogen-activated protein kinase kinase kinase 7 isoform X1 [K04427; EC 2.7.11.25]
* MAPK9 (112296379): mitogen-activated protein kinase 9 isoform X1 [K04440; EC 2.7.11.24]
* MAPK8 (112305558): mitogen-activated protein kinase 8 isoform X1 [K04440; EC 2.7.11.24]
* MAPK10 (112317841): mitogen-activated protein kinase 10 isoform X1 [K04440; EC 2.7.11.24]
* NFATC1 (112322654): nuclear factor of activated T-cells, cytoplasmic 1 [K04446]
* JUN (112314642): LOW QUALITY PROTEIN: transcription factor AP-1 [K04448]
* TP53 (112308825): cellular tumor antigen p53 [K04451]
* NLK (112308929): serine/threonine-protein kinase NLK [K04468; EC 2.7.11.24]
* TCF7L1 (112302951): transcription factor 7-like 1 [K04490]
* TCF7L2 (112300313): transcription factor 7-like 2 isoform X1 [K04491]
* LEF1 (112321441): lymphoid enhancer-binding factor 1 isoform X1 [K04492]
* CTNNBIP1 (112299085): beta-catenin-interacting protein 1 (inhibitor of beta-catenin and Tcf-4) [K04493]
* CHD8 (112311191): chromodomain helicase DNA binding protein 8 [K04494; EC 5.6.2.-]
* SOX17 (112320789): transcription factor SOX17 (SOX group F) [K04495]
* CTBP2 (112300252): C-terminal-binding protein 2 isoform X1 [K04496; EC 1.1.1.428]
* CTBP1 (112316805): C-terminal-binding protein 1 isoform X1 [K04496; EC 1.1.1.428]
* TLE3 (112301630): transducin-like enhancer protein 3 isoform X1 [K04497]
* 112304410: transducin-like enhancer protein 4 [K04497]
* TLE1 (112304440): transducin-like enhancer protein 1 isoform X1 [K04497]
* TLE2 (112312355): transducin-like enhancer protein 2 isoform X1 [K04497]
* TLE6 (112312567): transducin-like enhancer protein 6 [K04497]
* CREBBP (112298356): CREB-binding protein isoform X1 [K04498; EC 2.3.1.48]
* EP300 (112321623): histone acetyltransferase p300 isoform X1 [K04498; EC 2.3.1.48]
* RUVBL1 (112322884): ruvB-like 1 isoform X1 [K04499; EC 5.6.2.4]
* SMAD4 (112322994): mothers against decapentaplegic homolog 4 [K04501]
* FOSL1 (112317304): fos-like antigen 1 [K04502]
* CCND1 (112317273): G1/S-specific cyclin-D1 [K04503]
* PPARD (112302081): peroxisome proliferator-activated receptor delta [K04504]
* PSEN1 (112311152): presenilin-1 isoform X1 [K04505; EC 3.4.23.-]
* SIAH1 (112296689): E3 ubiquitin-protein ligase SIAH1 [K04506; EC 2.3.2.27]
* CACYBP (112298307): calcyclin binding protein [K04507]
* TBL1XR1 (112307606): transducin (beta)-like 1 [K04508]
* TBL1X (112313413): transducin (beta)-like 1 [K04508]
* VANGL1 (112313813): vang-like [K04510]
* VANGL2 (112317800): vang-like [K04510]
* PRICKLE2 (112301192): prickle [K04511]
* PRICKLE4 (112302330): prickle [K04511]
* PRICKLE1 (112318394): prickle [K04511]
* PRICKLE3 (112322481): prickle [K04511]
* DAAM2 (112302208): disheveled-associated activator of morphogenesis 2 isoform X1 [K04512]
* DAAM1 (112311455): disheveled-associated activator of morphogenesis 1 isoform X1 [K04512]
* 112307557: transforming protein RhoA-like isoform X1 [K04513]
* RHOA (112309492): transforming protein RhoA [K04513]
* CAMK2G (112305463): calcium/calmodulin-dependent protein kinase type II subunit gamma [K04515; EC 2.7.11.17]
* CAMK2B (112306861): calcium/calmodulin-dependent protein kinase type II subunit beta isoform X1 [K04515; EC 2.7.11.17]
* CAMK2D (112312435): calcium/calmodulin-dependent protein kinase type II subunit delta isoform X1 [K04515; EC 2.7.11.17]
* CAMK2A (112319561): calcium/calmodulin-dependent protein kinase type II subunit alpha isoform X1 [K04515; EC 2.7.11.17]
* CELSR2 (112313962): cadherin EGF LAG seven-pass G-type receptor 2 [K04601]
* CELSR3 (112309617): cadherin EGF LAG seven-pass G-type receptor 3 [K04602]
* ROR1 (112309214): inactive tyrosine-protein kinase transmembrane receptor ROR1 [K05122; EC 2.7.10.1]
* ROR2 (112307275): tyrosine-protein kinase transmembrane receptor ROR2 [K05123; EC 2.7.10.1]
* RYK (112309585): tyrosine-protein kinase RYK [K05128; EC 2.7.10.1]
* PLCB4 (112304122): 1-phosphatidylinositol 4,5-bisphosphate phosphodiesterase beta-4 isoform X1 [K05858; EC 3.1.4.11]
* PLCB1 (112304255): 1-phosphatidylinositol 4,5-bisphosphate phosphodiesterase beta-1 isoform X1 [K05858; EC 3.1.4.11]
* PLCB2 (112311437): 1-phosphatidylinositol 4,5-bisphosphate phosphodiesterase beta-2 isoform X1 [K05858; EC 3.1.4.11]
* PLCB3 (112317151): 1-phosphatidylinositol 4,5-bisphosphate phosphodiesterase beta-3 [K05858; EC 3.1.4.11]
* PPP3R1 (112297858): calcineurin subunit B type 1 [K06268]
* PPP3R2 (112304508): calcineurin subunit B type 2 [K06268]
* RAC2 (112321719): ras-related C3 botulinum toxin substrate 2 [K07860]
* RAC3 (112298813): ras-related C3 botulinum toxin substrate 3 isoform X1 [K07861]
* GPC4 (112310687): glypican-4 [K08110]
* LGR6 (112318808): leucine-rich repeat-containing G protein-coupled receptor 6 [K08399]
* 112310549: casein kinase I-like [K08957; EC 2.7.11.1]
* 112315334: LOW QUALITY PROTEIN: casein kinase I-like [K08957; EC 2.7.11.1]
* CSNK1A1 (112319746): casein kinase I isoform X1 [K08957; EC 2.7.11.1]
* CSNK1E (112321706): casein kinase I isoform X1 [K08960; EC 2.7.11.1]
* CCND2 (112312821): G1/S-specific cyclin-D2 [K10151]
* CCND3 (112302074): G1/S-specific cyclin-D3 isoform X1 [K10152]
* BAMBI (112316865): BMP and activin membrane-bound inhibitor [K10162]
* SIRT1 (112305485): NAD-dependent protein deacetylase sirtuin-1 isoform X1 [K11411; EC 2.3.1.286]
* RNF43 (112316243): E3 ubiquitin-protein ligase RNF43 isoform X1 [K15694; EC 2.3.2.27]
* ZNRF3 (112310602): E3 ubiquitin-protein ligase ZNRF3 [K16273; EC 2.3.2.27]
* SOST (112298544): sclerostin [K16834]
* NFATC2 (112303992): nuclear factor of activated T-cells, cytoplasmic 2 [K17332]
* NFATC3 (112300806): nuclear factor of activated T-cells, cytoplasmic 3 isoform X1 [K17333]
* NFATC4 (112300562): nuclear factor of activated T-cells, cytoplasmic 4 isoform X1 [K17334]
* ROCK2 (112297718): rho-associated protein kinase 2 isoform X1 [K17388; EC 2.7.11.39]
* RSPO1 (112299586): R-spondin 1 [K19471]
* SERPINF1 (112308519): pigment epithelium-derived factor [K19614]
* INVS (112304478): inversin [K19626]
* PRKCB (112304830): protein kinase C beta type [K19662; EC 2.7.11.13]
* PRKCG (112321262): protein kinase C gamma type [K19663; EC 2.7.11.13]
* NOTUM (112298937): palmitoleoyl-protein carboxylesterase NOTUM [K19882; EC 3.1.1.98]
* ANKRD6 (112296950): ankyrin repeat domain-containing protein 6 [K21435]
* CCN4 (112315599): CCN family member 4 [K22471]
* RSPO2 (112315535): R-spondin 2 [K23097]
* RSPO3 (112297360): R-spondin 3 [K23098]
* RSPO4 (112303688): R-spondin 4 [K23099]
* CBY1 (112321759): protein chibby 1 [K23402]
* CTNND2 (112321018): catenin delta-2 [K23491]
* FRZB (112305790): secreted frizzled-related protein 3 [K25481]
* CCDC88C (112311801): protein Daple [K25811]
* APCDD1L (112303879): protein APCDD1 [K25812]
* APCDD1 (112322786): protein APCDD1 [K25812]
* CCAR2 (112305139): cell cycle and apoptosis regulator protein 2 [K25816]
* LZTS2 (112300381): leucine zipper putative tumor suppressor 2 [K26471]
* MCC (112307198): colorectal mutant cancer protein [K26734]
